Organism: Schrenkiella parvula
Source: MapMan bin assignment (PLAZA 5.0)

Genes assigned to this bin (2):
- Sp5g26420
- Sp1g20380

MapMan bin: Protein homeostasis > ubiquitin-proteasome system > ubiquitin-fold protein deconjugation > RUB deconjugation > COP9 signalosome complex > component CSN5
Identifier: 19.2.3.3.1.5
Parent bin: Protein homeostasis > ubiquitin-proteasome system > ubiquitin-fold protein deconjugation > RUB deconjugation > COP9 signalosome complex
